Cationic antimicrobial peptide (CAMP) resistance - Clostridioides difficile 630
KEGG pathway pdc01503
Organism: Clostridioides difficile 630 (Prokaryotes > Bacteria > Clostridia > Clostridioides)
Projected from a reference pathway through KEGG orthologs, so not all of it need apply to this organism.
Class: Human Diseases > Drug resistance: antimicrobial

[Interactions and regulation (reference wiring, genes placed by orthology)]
- CDIF630_02648 [acrA] binds CDIF630_02649 [acrB].
- dltD binds dltB.
- dltC binds D-Alanine.

[Genes]
- cwlD (CDIF630_00176): germination-specific N-acetylmuramoyl-L-alanine amidase, autolysin [K01448; EC 3.5.1.28]
- CDIF630_00902: putative N-acetylmuramoyl-L-alanine amidase [K01448; EC 3.5.1.28]
- CDIF630_01106: putative phage-related cell wall hydrolase (endolysin) [K01448; EC 3.5.1.28]
- CDIF630_02103: putative phage-related cell wall hydrolase (endolysin) [K01448; EC 3.5.1.28]
- CDIF630_02416: putative phage-related cell wall hydrolase (endolysin) [K01448; EC 3.5.1.28]
- CDIF630_03024: putative N-acetylmuramoyl-L-alanine amidase [K01448; EC 3.5.1.28]
- cwp6 (CDIF630_03047): putative N-acetylmuramoyl-L-alanine amidase [K01448; EC 3.5.1.28]
- CDIF630_03164: putative cell wall hydrolase / autolysin [K01448; EC 3.5.1.28]
- CDIF630_02648: putative lipoprotein [K03585]
- CDIF630_02649: putative multidrug efflux pump [K18138]
- dltA (CDIF630_03120): D-alanine--poly(phosphoribitol) ligase subunit 1 [K03367; EC 6.1.1.13]
- dltB (CDIF630_03119): D-alanyl transfer protein [K03739]
- dltC (CDIF630_03118): D-alanine--poly(phosphoribitol) ligase subunit 2 [K14188; EC 6.1.1.13]
- dltD (CDIF630_03122): putative D-alanine transferase DltD [K03740]
